Protein biosynthesis > organelle machinery > mitochondrial ribosome > small ribosomal subunit proteome > component mtRPS12
Avicennia marina, MapMan bin assignment (PLAZA 5.0)

Identifier: 17.7.1.2.10
Parent bin: Protein biosynthesis > organelle machinery > mitochondrial ribosome > small ribosomal subunit proteome

Genes assigned to this bin (1):
- MSTRG.3525
